# Cysteine and methionine metabolism - Pendulispora albinea
KEGG pathway palj00270
Organism: Pendulispora albinea (Prokaryotes > Bacteria > Myxococcota > Pendulispora)
Derived from the reference map by orthology, which does not show that the pathway is active here.
Only part of this genome's gene assignments is listed here.
Class: Metabolism > Amino acid metabolism

Cysteine and methionine are sulfur-containing amino acids. Cysteine is synthesized from serine through different pathways in different organism groups. In bacteria and plants, cysteine is converted from serine (via acetylserine) by transfer of hydrogen sulfide. In animals, methionine-derived homocysteine is used as sulfur source and its condensation product with serine (cystathionine) is converted to cysteine. Cysteine is metabolized to pyruvate in multiple routes. Methionine is an essential amino acid, which animals cannot synthesize. In bacteria and plants, methionine is synthesized from aspartate. S-Adenosylmethionine (SAM), synthesized from methionine and ATP, is a methyl group donor in many important transfer reactions including DNA methylation for regulation of gene expression. SAM may also be used to regenerate methionine in the methionine salvage pathway.

## Cysteine biosynthesis, serine => cysteine (module M00021, complete in this genome)
1. L-Serine <=> O-Acetyl-L-serine. L-Serine + Acetyl-CoA <=> O-Acetyl-L-serine + CoA (R00586, EC 2.3.1.30). Catalysed by serine O-acetyltransferase: cysE (LZC94_38330).
2. O-Acetyl-L-serine + Hydrogen sulfide => L-Cysteine. O-Acetyl-L-serine + Hydrogen sulfide <=> L-Cysteine + Acetate (R00897, EC 2.5.1.47). Catalysed by cysteine synthase: LZC94_48345.

## Methionine degradation (module M00035, partly present)
1. L-Methionine => S-Adenosyl-L-methionine. Orthophosphate + Diphosphate + S-Adenosyl-L-methionine <=> ATP + L-Methionine + H2O (R00177, EC 2.5.1.6). Catalysed by S-adenosylmethionine synthetase: metK (LZC94_36275).
2. S-Adenosyl-L-methionine => S-Adenosyl-L-homocysteine. Reaction R04858.
3. S-Adenosyl-L-homocysteine => L-Homocysteine. S-Adenosyl-L-homocysteine + H2O <=> Adenosine + L-Homocysteine (R00192, EC 3.13.2.1). Catalysed by adenosylhomocysteinase: ahcY (LZC94_07050).
4. L-Serine + L-Homocysteine => L-Cystathionine. Reaction R01290.

## Further reactions
  S-Methyl-5-thio-D-ribose 1-phosphate <=> S-Methyl-5-thio-D-ribulose 1-phosphate (R04420, EC 5.3.1.23). Catalysed by methylthioribose-1-phosphate isomerase: mtnA (LZC94_27430).
  S-Methyl-5-thio-D-ribulose 1-phosphate => 2,3-Diketo-5-methylthiopentyl-1-phosphate. S-Methyl-5-thio-D-ribulose 1-phosphate <=> 2,3-Diketo-5-methylthiopentyl-1-phosphate + H2O (R07392, EC 4.2.1.109). Catalysed by methylthioribulose-1-phosphate dehydratase: mtnB (LZC94_33090).
  2,3-Diketo-5-methylthiopentyl-1-phosphate => 1,2-Dihydroxy-5-(methylthio)pent-1-en-3-one. 2,3-Diketo-5-methylthiopentyl-1-phosphate + H2O <=> 1,2-Dihydroxy-5-(methylthio)pent-1-en-3-one + Orthophosphate (R07395, EC 3.1.3.77). Catalysed by enolase-phosphatase E1: mtnC (LZC94_33080).
  L-Aspartate => 4-Phospho-L-aspartate. ATP + L-Aspartate <=> ADP + 4-Phospho-L-aspartate (R00480, EC 2.7.2.4). Catalysed by aspartate kinase: LZC94_04370.
  L-Homoserine <=> O-Succinyl-L-homoserine. Succinyl-CoA + L-Homoserine <=> CoA + O-Succinyl-L-homoserine (R01777, EC 2.3.1.46). Catalysed by homoserine O-acetyltransferase/O-succinyltransferase: LZC94_00800.
  O-Succinyl-L-homoserine => L-Cystathionine. O-Succinyl-L-homoserine + L-Cysteine <=> L-Cystathionine + Succinate (R03260, EC 2.5.1.48). Catalysed by cystathionine gamma-synthase: LZC94_21570.
  L-Homocysteine => L-Methionine. 5-Methyltetrahydrofolate + L-Homocysteine <=> Tetrahydrofolate + L-Methionine (R00946, EC 2.1.1.13). Catalysed by 5-methyltetrahydrofolate--homocysteine methyltransferase: metH (LZC94_01375).
  L-Homoserine => O-Acetyl-L-homoserine. Acetyl-CoA + L-Homoserine <=> CoA + O-Acetyl-L-homoserine (R01776, EC 2.3.1.31). Catalysed by homoserine O-acetyltransferase/O-succinyltransferase: LZC94_00800.
  O-Acetyl-L-homoserine => L-Homocysteine. O-Acetyl-L-homoserine + Thiosulfate + Thioredoxin + H+ <=> L-Homocysteine + Sulfite + Thioredoxin disulfide + Acetate (R02026). Catalysed by cystathionine gamma-synthase: LZC94_21570.
  O-Acetyl-L-homoserine => L-Cystathionine. O-Acetyl-L-homoserine + L-Cysteine <=> L-Cystathionine + Acetate (R03217, EC 2.5.1.48). Catalysed by cystathionine gamma-synthase: LZC94_21570.
  O-Succinyl-L-homoserine => 2-Oxobutanoate. O-Succinyl-L-homoserine + H2O <=> 2-Oxobutanoate + Succinate + Ammonia (R00999, EC 2.5.1.48). Catalysed by cystathionine gamma-synthase: LZC94_21570.
  2-Oxobutanoate <=> (S)-2-Aminobutanoate. (S)-2-Aminobutanoate + 2-Oxoglutarate <=> 2-Oxobutanoate + L-Glutamate (R10991, EC 2.6.1.42). Catalysed by branched-chain amino acid aminotransferase: LZC94_29210.
  O-Succinyl-L-homoserine => L-Homocysteine. O-Succinyl-L-homoserine + Hydrogen sulfide <=> L-Homocysteine + Succinate (R01288, EC 2.5.1.48). Catalysed by cystathionine gamma-synthase: LZC94_21570.
  O-Phospho-L-serine <=> 3-Phosphonooxypyruvate. O-Phospho-L-serine + 2-Oxoglutarate <=> 3-Phosphonooxypyruvate + L-Glutamate (R04173, EC 2.6.1.52). Catalysed by phosphoserine aminotransferase: serC (LZC94_06960).
  3-Phosphonooxypyruvate <=> 3-Phospho-D-glycerate. 3-Phospho-D-glycerate + NAD+ <=> 3-Phosphonooxypyruvate + NADH + H+ (R01513, EC 1.1.1.95). Catalysed by D-3-phosphoglycerate dehydrogenase / 2-oxoglutarate reductase: LZC94_16775.
  O-Phospho-L-serine => L-Cysteine. O-Phospho-L-serine + Hydrogen sulfide <=> L-Cysteine + Orthophosphate (R07274, EC 2.5.1.47). Catalysed by cysteine synthase: LZC94_48345.
  (2R)-3-Sulfolactate <=> 3-Sulfopyruvate. (2R)-3-Sulfolactate + NAD+ <=> 3-Sulfopyruvate + NADH + H+ (R07136, EC 1.1.1.37). Catalysed by malate dehydrogenase: mdh (LZC94_08395).

## Modules complete in this genome
  Cysteine biosynthesis, serine => cysteine (M00021)
